Carbohydrate-active enzymes of one genome, by CAZy family (locus or protein name [GenBank protein]).
Glycoside Hydrolases (GH) in 28 proteins; GlycosylTransferases (GT) in 37 proteins; Polysaccharide Lyases (PL) in 3 proteins; Carbohydrate-Binding Modules (CBM) in 1 proteins

GH3
  FIU90_14265 (Bglx2) [QFT78711.1]
  FIU90_14225 (Bglx1) [QFT78703.1]
  FIU90_05700 (NagZ) [QFT77029.1]
  FIU90_15005 (Bglx3) [QFT78857.1]
GH5
  FIU90_14235 (CelH) [QFT78705.1]
GH10
  FIU90_14270 (CeX) [QFT78712.1]
  FIU90_14200 (XynZ) [QFT78698.1]
GH13
  FIU90_07240 (MalL) [QFT77334.1]
  FIU90_07255 (AmyB) [QFT77337.1]
  FIU90_07245 (AmY) [QFT77335.1]
GH15
  FIU90_08650 [QFT77606.1]
GH16
  FIU90_15020 (GlcA) [QFT78860.1]
  FIU90_07280 (ExsH) [QFT77342.1]
GH23
  FIU90_10910 (Slt1) [QFT78047.1]
  FIU90_03890 [QFT76680.1]
  FIU90_11715 (Slt2) [QFT78206.1]
  FIU90_08065 (Mltf1) [QFT77489.1]
  FIU90_13720 (Mltf2) [QFT78602.1]
GH24
  FIU90_05765 (Rrrd1) [QFT77042.1]
  FIU90_11830 (Rrrd2) [QFT78229.1]
GH25
  FIU90_00170 [QFT75943.1]
GH36
  FIU90_13445 (RafA) [QFT78548.1]
GH42
  FIU90_14970 [QFT78850.1]
GH97
  FIU90_07260 [QFT77338.1]
GH102
  FIU90_15530 (MltA) [QFT78959.1]
GH103
  FIU90_10245 (MltB) [QFT77915.1]
GH171
  FIU90_09990 [QFT77865.1]
GH188
  FIU90_14975 (YteT) [QFT78851.1]
GT2
  FIU90_02005 [QFT76306.1]
  FIU90_12170 [QFT78297.1]
  FIU90_00300 [QFT75969.1]
  FIU90_02020 [QFT76309.1]
  FIU90_04830 [QFT76858.1]
  FIU90_07325 (KfoC) [QFT77351.1]
  FIU90_14215 [QFT78701.1]
  FIU90_00315 (WbbL) [QFT75972.1]
GT4
  FIU90_07515 (TuaC) [QFT77386.1]
  FIU90_00270 (Kane1) [QFT75963.1]
  FIU90_06080 (Mgta2) [QFT77104.1]
  FIU90_02035 (Kane2) [QFT76312.1]
  FIU90_07010 (Pimb2) [QFT77288.1]
  FIU90_07195 (PimC) [QFT77325.1]
  FIU90_07370 (Msha2) [QFT77360.1]
  FIU90_07295 [QFT77345.1]
  FIU90_02030 (Msha1) [QFT76311.1]
  FIU90_02055 (Pimb1) [QFT76316.1]
  FIU90_02045 (Kane3) [QFT76314.1]
  FIU90_10795 [QFT78024.1]
  FIU90_02155 (Mgta1) [QFT76336.1]
  FIU90_03220 [QFT76547.1]
GT8
  FIU90_07350 (GspA) [QFT77356.1]
  FIU90_13215 [QFT78505.1]
GT20
  FIU90_08655 (OtsA) [QFT77607.1]
GT28
  FIU90_05905 (MurG) [QFT77070.1]
GT39
  FIU90_12160 (PmT) [QFT78295.1]
GT51
  FIU90_10740 (Mrca2) [QFT78013.1]
  FIU90_06785 (Pbpg2) [QFT77243.1]
  FIU90_04205 (Pbpg1) [QFT76742.1]
  FIU90_05335 (Mrca1) [QFT76957.1]
GT119
  FIU90_09785 (MrdB) [QFT77824.1]
  FIU90_05900 (FtsW) [QFT77069.1]
GT121
  FIU90_03230 [QFT76549.1]
GTnc
  FIU90_06520 (PseG) [QFT77191.1]
  FIU90_05410 [QFT76971.1]
  FIU90_07305 [QFT77347.1]
PL6
  FIU90_09065 (CslB) [QFT77686.1]
PL17
  FIU90_09070 [QFT77687.1]
PL29
  FIU90_13155 [QFT78493.1]
CBM85+CBM85
  FIU90_15035 [QFT78863.1]

This is Erythrobacter sp. THAF29.